Coenzyme A biosynthesis in Vreelandella arcis

Class: Cofactor biosynthesis. Proteins placed by automatic annotation (unreviewed entries).

Sub-pathway: CoA from (R)-pantothenate
Step 1 of 5: pantothenate kinase (EC 2.7.1.33). Genes: coaX (SAMN04487951_104226, A0A1H0ARY5)
  (R)-pantothenate + ATP = (R)-4'-phosphopantothenate + ADP + H(+) [RHEA:16373]
Step 3 of 5: phosphopantothenoylcysteine decarboxylase (EC 4.1.1.36); phosphopantothenate--cysteine ligase (CTP) (EC 6.3.2.5). Genes: coaBC (SAMN04487951_105225, A0A1H0BVE8)
  N-[(R)-4-phosphopantothenoyl]-L-cysteine + H(+) = (R)-4'-phosphopantetheine + CO2 [RHEA:16793]
  (R)-4'-phosphopantothenate + L-cysteine + CTP = N-[(R)-4-phosphopantothenoyl]-L-cysteine + CMP + diphosphate + H(+) [RHEA:19397]
Step 4 of 5: pantetheine-phosphate adenylyltransferase (EC 2.7.7.3). Genes: coaD (SAMN04487951_108192, A0A1H0EKM1)
  (R)-4'-phosphopantetheine + ATP + H(+) = 3'-dephospho-CoA + diphosphate [RHEA:19801]
Step 5 of 5: dephospho-CoA kinase (EC 2.7.1.24). Genes: coaE (SAMN04487951_102174, A0A1G9YHJ1)
  3'-dephospho-CoA + ATP = ADP + CoA + H(+) [RHEA:18245]
